Blochmannia endosymbiont of Camponotus sp. C-029
================================================

Carbohydrate-active enzymes of this genome, by CAZy family (locus or protein name [GenBank protein]).
Taxonomy ID: 700220
Lineage: cellular organisms; Bacteria; Pseudomonadati; Pseudomonadota; Gammaproteobacteria; Enterobacterales; Enterobacteriaceae; Enterobacteriaceae incertae sedis; ant, tsetse, mealybug, aphid, etc. endosymbionts; ant endosymbionts; Candidatus Blochmanniella; unclassified Candidatus Blochmanniella
Glycoside Hydrolases (GH) in 1 proteins; GlycosylTransferases (GT) in 8 proteins; Carbohydrate Esterases (CE) in 2 proteins

GH23 (1): M9406_00250 [URJ29999.1]
GT9 (2): M9406_02395 (WaaC) [URJ29811.1]; M9406_02400 (WaaF) [URJ29812.1]
GT19 (1): M9406_00800 (LpxB) [URJ30244.1]
GT28 (1): M9406_01535 (MurG) [URJ30218.1]
GT30 (1): M9406_02390 (WaaA) [URJ29810.1]
GT51 (1): M9406_01470 (MrcB) [URJ30207.1]
GT119 (2): M9406_00675 (RodA) [URJ30073.1]; M9406_01540 (FtsW) [URJ30219.1]
CE9 (1): M9406_00605 (NagA) [URJ30062.1]
CE11 (1): M9406_01510 (LpxC) [URJ30215.1]